# Photosynthesis > calvin cycle > ribulose-1,5-bisphosphat carboxylase/oxygenase (RuBisCo) activity

Organism: Brachypodium distachyon
Source: MapMan bin assignment (PLAZA 5.0)

Photosynthesis > calvin cycle > ribulose-1,5-bisphosphat carboxylase/oxygenase (RuBisCo) activity > RuBisCo heterodimer (9):
- LOC100825888 (ribulose bisphosphate carboxylase small chain, chloroplastic)
- LOC100829841 (ribulose bisphosphate carboxylase small chain PWS4.3, chloroplastic)
- LOC100840557 (ribulose bisphosphate carboxylase small chain, chloroplastic)
- Bradi2g13087
- LOC100845819 (ribulose bisphosphate carboxylase small chain PW9, chloroplastic)
- Bradi3g27325
- Bradi3g26386
- LOC112271745 (ribulose bisphosphate carboxylase large chain-like)
- rbcL (ribulose-1,5-bisphosphate carboxylase/oxygenase large subunit)

Photosynthesis > calvin cycle > ribulose-1,5-bisphosphat carboxylase/oxygenase (RuBisCo) activity > RuBisCo assembly (17):
- Bradi5g15612
- LOC100821312 (20 kDa chaperonin, chloroplastic)
- LOC100822169 (probable pterin-4-alpha-carbinolamine dehydratase, chloroplastic)
- LOC100822991 (ruBisCO large subunit-binding protein subunit alpha)
- LOC100825976 (chaperonin-like RbcX protein 2, chloroplastic)
- LOC100827537 (chaperonin 60 subunit beta 4, chloroplastic)
- LOC100827998 (chaperonin-like RBCX protein 1, chloroplastic)
- LOC100828412 (10 kDa chaperonin 1, chloroplastic)
- LOC100829435 (20 kDa chaperonin, chloroplastic)
- LOC100836490 (uncharacterized LOC100836490)
- LOC100837414 (ruBisCO large subunit-binding protein subunit beta, chloroplastic)
- LOC100837856 (20 kDa chaperonin, chloroplastic)
- LOC100839586 (chaperonin-like RbcX protein 2, chloroplastic)
- LOC100841466 (ruBisCO large subunit-binding protein subunit alpha)
- LOC100842360 (ruBisCO large subunit-binding protein subunit beta, chloroplastic)
- LOC100844485 (rubisco accumulation factor 1, chloroplastic)
- LOC100846575 (ruBisCO large subunit-binding protein subunit alpha, chloroplastic)

Photosynthesis > calvin cycle > ribulose-1,5-bisphosphat carboxylase/oxygenase (RuBisCo) activity > RuBisCo regulation (6):
LOC100842158, LOC100823444, LOC100846352, LOC100836073, Bradi4g09120, LOC100823096

Identifier: 1.2.1
Parent bin: Photosynthesis > calvin cycle
Child terms with annotated genes: Photosynthesis > calvin cycle > ribulose-1,5-bisphosphat carboxylase/oxygenase (RuBisCo) activity > RuBisCo heterodimer (9); Photosynthesis > calvin cycle > ribulose-1,5-bisphosphat carboxylase/oxygenase (RuBisCo) activity > RuBisCo assembly (17); Photosynthesis > calvin cycle > ribulose-1,5-bisphosphat carboxylase/oxygenase (RuBisCo) activity > RuBisCo regulation (6)
